Purine biosynthesis in Stigmatella aurantiaca DW43-1

Genome GCF_000165485.1 (Myxococcota); 16 of 20 orthologous groups present.

- PurF, Glutamine phosphoribosylpyrophosphate amidotransferase (COG0034; EC 2.4.2.14): STAUR_RS08225 (WP_002613700.1, 480 aa)
- PurD, Phosphoribosylamine-glycine ligase (COG0151; EC 6.3.4.13): STAUR_RS25530 (WP_013376667.1, 419 aa)
- PurN, Folate-dependent phosphoribosylglycinamide formyltransferase (COG0299; EC 2.1.2.2): STAUR_RS17000 (WP_002614643.1, 221 aa)
- PurU, Formyltetrahydrofolate hydrolase (COG0788; EC 3.5.1.10): STAUR_RS10835 (WP_037584286.1, 289 aa)
- PurL1, Phosphoribosylformylglycinamidine (FGAM) synthase, synthetase domain (COG0046; EC 6.3.5.3): STAUR_RS37395 (WP_002615534.1, 1304 aa)
- PurL2, Phosphoribosylformylglycinamidine (FGAM) synthase, glutamine amidotransferase domain (COG0047; EC 6.3.5.3): STAUR_RS37395 (WP_002615534.1, 1304 aa)
- PurM, Phosphoribosylaminoimidazole (AIR) synthetase (COG0150; EC 6.3.3.1): STAUR_RS17005 (WP_013375757.1, 344 aa)
- PurK, Phosphoribosylaminoimidazole carboxylase (NCAIR synthetase) (COG0026; EC 6.3.4.18): STAUR_RS16015 (WP_002613502.1, 378 aa)
- PurE, Phosphoribosylcarboxyaminoimidazole (NCAIR) mutase (COG0041; EC 5.4.99.18): STAUR_RS16020 (WP_037583345.1, 165 aa)
- PurC, Phosphoribosylaminoimidazole-succinocarboxamide (SAICAR) synthase (COG0152; EC 6.3.2.6): STAUR_RS30400 (WP_013377169.1, 318 aa)
- PurB, Adenylosuccinate lyase (COG0015; EC 4.3.2.2): STAUR_RS06580 (WP_013374628.1, 458 aa), STAUR_RS30405 (WP_013377170.1, 437 aa)
- PurH, Phosphoribosylaminoimidazolecarboxamide formyltransferase (AICAR transformylase) (COG0138; EC 2.1.2.3): STAUR_RS25540 (WP_041792063.1, 514 aa)
- PurA, Adenylosuccinate synthase (COG0104; EC 6.3.4.4): STAUR_RS16475 (WP_002617726.1, 436 aa), STAUR_RS38975 (WP_002614201.1, 459 aa)
- GuaB, IMP dehydrogenase/GMP reductase (COG0516; EC 1.1.1.205): STAUR_RS21270 (WP_013376180.1, 485 aa)
- GuaA1, GMP synthase, glutamine amidotransferase domain (COG0518; EC 6.3.5.2): STAUR_RS21260 (WP_002616677.1, 530 aa), STAUR_RS31045 (WP_002618504.1, 245 aa), STAUR_RS34065 (WP_013377559.1, 231 aa)
- GuaA2, GMP synthase, PP-ATPase domain/subunit (COG0519; EC 6.3.5.2): STAUR_RS21260 (WP_002616677.1, 530 aa)
Not found in this genome: PurT (COG0027), PurS (COG1828), PurP (COG1759), PurO (COG3363)
